Ubiquinone biosynthesis in Moraxella pluranimalium

Class: Cofactor biosynthesis. Proteins placed by automatic annotation (unreviewed entries).

Member: 4-hydroxybenzoate polyprenyltransferase (EC 2.5.1.39). Genes: ubiA (B0680_02885, A0A1T0CTV8)
  all-trans-octaprenyl diphosphate + 4-hydroxybenzoate = 4-hydroxy-3-(all-trans-octaprenyl)benzoate + diphosphate [RHEA:27782]
Member: 2-methoxy-6-polyprenyl-1,4-benzoquinol methylase (EC 2.1.1.201); demethylmenaquinone methyltransferase (EC 2.1.1.163). Genes: ubiE (B0680_02010, A0A1T0CTE4)
  a 2-methoxy-6-(all-trans-polyprenyl)benzene-1,4-diol + S-adenosyl-L-methionine = a 5-methoxy-2-methyl-3-(all-trans-polyprenyl)benzene-1,4-diol + S-adenosyl-L-homocysteine + H(+) [RHEA:28286]
  a 2-demethylmenaquinol + S-adenosyl-L-methionine = a menaquinol + S-adenosyl-L-homocysteine + H(+) [RHEA:42640]
Member: 3-demethylubiquinol 3-O-methyltransferase (EC 2.1.1.64); 2-polyprenyl-6-hydroxyphenol methylase (EC 2.1.1.222). Genes: ubiG (B0680_08740, A0A1T0CKV4)
  a 3-demethylubiquinol + S-adenosyl-L-methionine = a ubiquinol + S-adenosyl-L-homocysteine + H(+) [RHEA:44380]
  a 3-(all-trans-polyprenyl)benzene-1,2-diol + S-adenosyl-L-methionine = a 2-methoxy-6-(all-trans-polyprenyl)phenol + S-adenosyl-L-homocysteine + H(+) [RHEA:31411]
Other members. Genes: B0680_06280 (A0A1T0CMM7), B0680_02925 (A0A1T0CS66), B0680_01455 (A0A1T0CT25)
